One carbon pool by folate - Corynebacterium resistens
KEGG pathway crd00670
Organism: Corynebacterium resistens (Prokaryotes > Bacteria > Actinomycetota > Corynebacterium)
Genes are placed on KEGG's reference pathway by orthology. The organism may not use every step.
Class: Metabolism > Metabolism of cofactors and vitamins

[C1-unit interconversion, prokaryotes (module M00140, complete in this genome)]
1. Tetrahydrofolate <=> 5,10-Methylenetetrahydrofolate. 5,10-Methylenetetrahydrofolate + Glycine + H2O <=> Tetrahydrofolate + L-Serine (R00945, EC 2.1.2.1). Catalysed by glycine hydroxymethyltransferase: glyA (CRES_1602).
2. 5,10-Methylenetetrahydrofolate <=> 5,10-Methenyltetrahydrofolate. 5,10-Methylenetetrahydrofolate + NADP+ <=> 5,10-Methenyltetrahydrofolate + NADPH (R01220, EC 1.5.1.5). Catalysed by methylenetetrahydrofolate dehydrogenase (NADP+) / methenyltetrahydrofolate cyclohydrolase: folD (CRES_1789).
3. 5,10-Methenyltetrahydrofolate <=> 10-Formyltetrahydrofolate. 5,10-Methenyltetrahydrofolate + H2O <=> 10-Formyltetrahydrofolate + H+ (R01655, EC 3.5.4.9). Catalysed by methylenetetrahydrofolate dehydrogenase (NADP+) / methenyltetrahydrofolate cyclohydrolase: folD.
4. 10-Formyltetrahydrofolate <=> Tetrahydrofolate. Tetrahydrofolate + Formate + ATP <=> ADP + Orthophosphate + 10-Formyltetrahydrofolate (R00943, EC 6.3.4.3). Catalysed by formate--tetrahydrofolate ligase: fhs (CRES_0979).

[Methionine degradation (module M00035, complete in this genome)]
1. L-Methionine => S-Adenosyl-L-methionine. Orthophosphate + Diphosphate + S-Adenosyl-L-methionine <=> ATP + L-Methionine + H2O (R00177, EC 2.5.1.6). Catalysed by S-adenosylmethionine synthetase: metK2 (CRES_0890), metK1 (CRES_1097), metK3 (CRES_1552).
2. S-Adenosyl-L-methionine => S-Adenosyl-L-homocysteine. S-Adenosyl-L-methionine + DNA cytosine <=> S-Adenosyl-L-homocysteine + 5-Methylcytosine in DNA (R04858, EC 2.1.1.37). Catalysed by DNA (cytosine-5)-methyltransferase 1: CRES_0475.
3. S-Adenosyl-L-homocysteine => L-Homocysteine. S-Adenosyl-L-homocysteine + H2O <=> Adenosine + L-Homocysteine (R00192, EC 3.13.2.1). Catalysed by adenosylhomocysteinase: sahH (CRES_1725).
4. L-Serine + L-Homocysteine => L-Cystathionine. L-Serine + L-Homocysteine <=> L-Cystathionine + H2O (R01290, EC 4.2.1.22). Catalysed by cystathionine beta-synthase: CRES_0026.

[Betaine biosynthesis, choline => betaine (module M00555, complete in this genome)]
1. Choline => Betaine aldehyde. Choline + Acceptor <=> Betaine aldehyde + Reduced acceptor (R01025, EC 1.1.99.1). Catalysed by choline dehydrogenase: betA (CRES_1281).
2. Betaine aldehyde => Betaine. Betaine aldehyde + NAD+ + H2O <=> Betaine + NADH + 2 H+ (R02565, EC 1.2.1.8). Catalysed by betaine-aldehyde dehydrogenase: gbsA (CRES_1279). Alternatively: Betaine aldehyde + NADP+ + H2O <=> Betaine + NADPH + 2 H+ (R02566, EC 1.2.1.8). Catalysed by betaine-aldehyde dehydrogenase: gbsA.

[Further reactions]
* 5-Methyltetrahydrofolate <=> Tetrahydrofolate. 5-Methyltetrahydrofolate + L-Homocysteine <=> Tetrahydrofolate + L-Methionine (R00946, EC 2.1.1.13). Catalysed by 5-methyltetrahydrofolate--homocysteine methyltransferase: metH (CRES_1036).
* Tetrahydrofolate <=> 5,10-Methylenetetrahydrofolate. [Protein]-S8-aminomethyldihydrolipoyllysine + Tetrahydrofolate <=> Dihydrolipoylprotein + 5,10-Methylenetetrahydrofolate + Ammonia (R04125, EC 2.1.2.10). Catalysed by glycine cleavage system T protein (aminomethyltransferase): gcvT (CRES_0294).
* 5,10-Methylenetetrahydrofolate <=> Dihydrofolate. dUMP + 5,10-Methylenetetrahydrofolate <=> Dihydrofolate + dTMP (R02101, EC 2.1.1.45). Catalysed by thymidylate synthase: thyA (CRES_0358).
* Dihydrofolate <=> Tetrahydrofolate. Tetrahydrofolate + NAD+ <=> Dihydrofolate + NADH + H+ (R00936, EC 1.5.1.3). Catalysed by dihydrofolate reductase: folA (CRES_0357).
* Dihydrofolate <=> Tetrahydrofolate. Tetrahydrofolate + NADP+ <=> Dihydrofolate + NADPH + H+ (R00939, EC 1.5.1.3). Catalysed by dihydrofolate reductase: folA.
* 5,10-Methylenetetrahydrofolate <=> Tetrahydrofolate. 5,10-Methylenetetrahydrofolate + dUMP + NADPH + H+ <=> Tetrahydrofolate + dTMP + NADP+ (R06613, EC 2.1.1.148). Catalysed by thymidylate synthase (FAD): thyX (CRES_1224).
* 5,10-Methylenetetrahydrofolate => 5-Methyltetrahydrofolate. 5-Methyltetrahydrofolate + NAD+ <=> 5,10-Methylenetetrahydrofolate + NADH + H+ (R07168, EC 1.5.1.54). Catalysed by methylenetetrahydrofolate reductase (NADH): metF (CRES_0780).
* 5,10-Methenyltetrahydrofolate => Folinic acid. Folinic acid <=> 5,10-Methenyltetrahydrofolate + H2O (R02300, EC 2.1.2.10). Catalysed by glycine cleavage system T protein (aminomethyltransferase): gcvT.
* Folinic acid => 5,10-Methenyltetrahydrofolate. ATP + Folinic acid + H+ <=> ADP + Orthophosphate + 5,10-Methenyltetrahydrofolate (R02301, EC 6.3.3.2). Catalysed by 5-formyltetrahydrofolate cyclo-ligase: CRES_1660.
* 5,10-Methenyltetrahydrofolate => Tetrahydrofolate. 5'-Phosphoribosylglycinamide + 5,10-Methenyltetrahydrofolate + H2O <=> 5'-Phosphoribosyl-N-formylglycinamide + Tetrahydrofolate (R04326, EC 2.1.2.2). Catalysed by phosphoribosylglycinamide formyltransferase 1: purN (CRES_1683).
* 10-Formyltetrahydrofolate <=> Tetrahydrofolate. 10-Formyltetrahydrofolate + 5'-Phosphoribosylglycinamide <=> Tetrahydrofolate + 5'-Phosphoribosyl-N-formylglycinamide (R04325, EC 2.1.2.2). Catalysed by phosphoribosylglycinamide formyltransferase 1: purN.
* 10-Formyltetrahydrofolate <=> Tetrahydrofolate. 10-Formyltetrahydrofolate + 1-(5'-Phosphoribosyl)-5-amino-4-imidazolecarboxamide <=> Tetrahydrofolate + 1-(5'-Phosphoribosyl)-5-formamido-4-imidazolecarboxamide (R04560, EC 2.1.2.3). Catalysed by phosphoribosylaminoimidazolecarboxamide formyltransferase / IMP cyclohydrolase: purH (CRES_1682).
* Folate => Tetrahydrofolate. Tetrahydrofolate + 2 NAD+ <=> Folate + 2 NADH + 2 H+ (R00937, EC 1.5.1.3). Catalysed by dihydrofolate reductase: folA.
* Folate => Tetrahydrofolate. Tetrahydrofolate + 2 NADP+ <=> Folate + 2 NADPH + 2 H+ (R00940, EC 1.5.1.3). Catalysed by dihydrofolate reductase: folA.
* Folate <=> Dihydrofolate. Dihydrofolate + NAD+ <=> Folate + NADH + H+ (R02235, EC 1.5.1.3). Catalysed by dihydrofolate reductase: folA.
* Folate <=> Dihydrofolate. Dihydrofolate + NADP+ <=> Folate + NADPH + H+ (R02236, EC 1.5.1.3). Catalysed by dihydrofolate reductase: folA.

[Other genes on the map]
* gcvP (CRES_0295): glycine cleavage system P protein [K00281; EC 1.4.4.2]
* lpd (CRES_1982): dihydrolipoamide dehydrogenase [K00382; EC 1.8.1.4]
* gcvH (CRES_0293): glycine cleavage system H protein [K02437]

[Modules complete in this genome]
* Tetrahydrofolate biosynthesis, GTP => THF (M00126)
* Methionine degradation (M00035)
* C1-unit interconversion, prokaryotes (M00140)
* Betaine biosynthesis, choline => betaine (M00555)
* Glycine cleavage system (M00621)
